Organism: Yoonia ponticola. Proteins placed by automatic annotation (unreviewed entries).

Sub-pathway: dUMP from dCTP (dUTP route)
Step 2 of 2: dUTP diphosphatase (EC 3.6.1.23). Genes: dut (FHS72_000089, A0A7W9BHF2)
  dUTP + H2O = dUMP + diphosphate + H(+) [RHEA:10248]

Pathway: dUMP biosynthesis (pyrimidine metabolism) in Yoonia ponticola.
